# Cellular respiration > oxidative phosphorylation > NADH dehydrogenase complex > non-core modules > component CAL

Organism: Amborella trichopoda
Source: MapMan bin assignment (PLAZA 5.0)

Genes assigned to this bin (1):
- ATR0626G207

Identifier: 2.4.1.4.11
Parent bin: Cellular respiration > oxidative phosphorylation > NADH dehydrogenase complex > non-core modules
